Pathway: Glyoxylate and dicarboxylate metabolism - Porifericola rhodea
KEGG pathway prho00630
Organism: Porifericola rhodea (Prokaryotes > Bacteria > Bacteroidota > Porifericola)
Derived from the reference map by orthology, which does not show that the pathway is active here.
Class: Metabolism > Carbohydrate metabolism

Glyoxylate cycle (module M00012, partly present)
1. Acetyl-CoA + Oxaloacetate <=> Citrate. Citrate + CoA <=> Acetyl-CoA + H2O + Oxaloacetate (R00351, EC 2.3.3.1). Catalysed by citrate synthase: PZB74_21780.
2. Citrate <=> cis-Aconitate. Citrate <=> cis-Aconitate + H2O (R01325, EC 4.2.1.3). Catalysed by aconitate hydratase: PZB74_19770.
3. cis-Aconitate <=> Isocitrate. Isocitrate <=> cis-Aconitate + H2O (R01900, EC 4.2.1.3). Catalysed by aconitate hydratase: PZB74_19770.
4. Isocitrate => Glyoxylate. Reaction R00479. No gene is listed for this step.
5. Acetyl-CoA + Glyoxylate => (S)-Malate. Reaction R00472 or R00473 then R10612. No gene is listed for this step.
6. (S)-Malate <=> Oxaloacetate. (S)-Malate + NAD+ <=> Oxaloacetate + NADH + H+ (R00342, EC 1.1.1.37). Catalysed by malate dehydrogenase: mdh (PZB74_01185).

Propanoyl-CoA metabolism, propanoyl-CoA => succinyl-CoA (module M00741, partly present)
1. Propanoyl-CoA => (S)-Methylmalonyl-CoA. ATP + Propanoyl-CoA + HCO3- <=> ADP + Orthophosphate + (S)-Methylmalonyl-CoA (R01859, EC 6.4.1.3). Catalysed by propionyl-CoA carboxylase beta subunit: PZB74_01245; acetyl-CoA/propionyl-CoA/long-chain acyl-CoA carboxylase, biotin carboxylase, biotin carboxyl carrier protein: PZB74_16375.
2. (S)-Methylmalonyl-CoA => (R)-Methylmalonyl-CoA. (R)-Methylmalonyl-CoA <=> (S)-Methylmalonyl-CoA (R02765, EC 5.1.99.1). Catalysed by methylmalonyl-CoA/ethylmalonyl-CoA epimerase: mce (PZB74_13260).
3. (R)-Methylmalonyl-CoA <=> Succinyl-CoA (R00833, EC 5.4.99.2). Catalysed by methylmalonyl-CoA mutase: scpA (PZB74_19775), PZB74_19780.

Further reactions
- Acetyl-CoA => Acetoacetyl-CoA. 2 Acetyl-CoA <=> CoA + Acetoacetyl-CoA (R00238, EC 2.3.1.9). Catalysed by acetyl-CoA C-acetyltransferase: PZB74_04055.
- (2S)-Ethylmalonyl-CoA <=> (2R)-Ethylmalonyl-CoA (R09979, EC 5.1.99.1). Catalysed by methylmalonyl-CoA/ethylmalonyl-CoA epimerase: mce.
- 2-Phosphoglycolate => Glycolate. 2-Phosphoglycolate + H2O <=> Glycolate + Orthophosphate (R01334, EC 3.1.3.18). Catalysed by phosphoglycolate phosphatase: PZB74_21860.
- Hydrogen peroxide => Oxygen. 2 Hydrogen peroxide <=> Oxygen + 2 H2O (R00009, EC 1.11.1.6). Catalysed by catalase: PZB74_13670, PZB74_16480, PZB74_18585.
- Glycine => L-Serine. 5,10-Methylenetetrahydrofolate + Glycine + H2O <=> Tetrahydrofolate + L-Serine (R00945, EC 2.1.2.1). Catalysed by glycine hydroxymethyltransferase: PZB74_08220.
- Hydroxypyruvate => D-Glycerate. D-Glycerate + NAD+ <=> Hydroxypyruvate + NADH + H+ (R01388, EC 1.1.1.81). Catalysed by glyoxylate/hydroxypyruvate reductase: PZB74_18520.
- Hydroxypyruvate => D-Glycerate. D-Glycerate + NADP+ <=> Hydroxypyruvate + NADPH + H+ (R01392, EC 1.1.1.79, 1.1.1.81). Catalysed by glyoxylate/hydroxypyruvate reductase: PZB74_18520.
- Glycine => Ammonia. Glycine + Tetrahydrofolate + NAD+ <=> 5,10-Methylenetetrahydrofolate + Ammonia + CO2 + NADH + H+ (R01221, EC 1.4.1.27). Catalysed by glycine cleavage system P protein (glycine dehydrogenase): gcvP (PZB74_11445); dihydrolipoyl dehydrogenase: lpdA (PZB74_06010), lpdA (PZB74_07415), lpdA (PZB74_19075); glycine cleavage system T protein (aminomethyltransferase): gcvT (PZB74_08265); glycine cleavage system H protein: gcvH (PZB74_00755).
- Glycolate <=> Glyoxylate. Glycolate + NADP+ <=> Glyoxylate + NADPH + H+ (R00465, EC 1.1.1.79). Catalysed by glyoxylate/hydroxypyruvate reductase: PZB74_18520.
- L-Glutamate => L-Glutamine. ATP + L-Glutamate + Ammonia <=> ADP + Orthophosphate + L-Glutamine (R00253, EC 6.3.1.2). Catalysed by glutamine synthetase: PZB74_06865, PZB74_17555.
- Hydroxypyruvate <=> 2-Hydroxy-3-oxopropanoate (R01394, EC 5.3.1.22). Catalysed by hydroxypyruvate isomerase: PZB74_04520, PZB74_17175.
- D-Glycerate => 2-Phospho-D-glycerate. D-Glycerate + ATP <=> 2-Phospho-D-glycerate + ADP (R08572, EC 2.7.1.165). Catalysed by glycerate 2-kinase: PZB74_14725.
- Acetate => Acetyl-CoA. ATP + Acetate + CoA <=> AMP + Diphosphate + Acetyl-CoA (R00235, EC 6.2.1.1). Catalysed by acetyl-CoA synthetase: PZB74_16520, acs (PZB74_21680).
- 4-Hydroxy-2-oxoglutarate <=> Pyruvate + Glyoxylate (R00470, EC 4.1.3.42). Catalysed by 2-dehydro-3-deoxyphosphogluconate aldolase / (4S)-4-hydroxy-2-oxoglutarate aldolase: PZB74_17460, PZB74_19575.
- N-Formylderivatives => Formate. 10-Formyltetrahydrofolate + H2O <=> Formate + Tetrahydrofolate (R00944, EC 3.5.1.10). Catalysed by formyltetrahydrofolate deformylase: purU (PZB74_06355).
- meso-Tartaric acid <=> 2-Hydroxy-3-oxosuccinate. meso-Tartaric acid + NAD+ <=> 2-Hydroxy-3-oxosuccinate + NADH + H+ (R02545, EC 1.1.1.93). Catalysed by tartrate dehydrogenase/decarboxylase / D-malate dehydrogenase: PZB74_18065.
- (R,R)-Tartaric acid <=> 2-Hydroxy-3-oxosuccinate. (R,R)-Tartaric acid + NAD+ <=> 2-Hydroxy-3-oxosuccinate + NADH + H+ (R06180, EC 1.1.1.93). Catalysed by tartrate dehydrogenase/decarboxylase / D-malate dehydrogenase: PZB74_18065.

Compounds on the reference map, across all species
Oxygen; CO2; Ammonia; Pyruvate; Acetyl-CoA; L-Glutamate; 2-Oxoglutarate; Hydrogen peroxide; Acetate; Oxaloacetate; Glycine; Succinate; Glyoxylate; Formate; L-Glutamine; L-Serine; Succinyl-CoA; Propanoyl-CoA; Glycerone phosphate; Butanoyl-CoA; (S)-Malate; Citrate; Glycolate; Hydroxypyruvate; 3-Phospho-D-glycerate; Oxalate; D-Glycerate; Glycolaldehyde; Isocitrate; Oxalyl-CoA; Acetoacetyl-CoA; cis-Aconitate; meso-Tartaric acid; 2-Phospho-D-glycerate; (S)-Methylmalonyl-CoA; Formyl-CoA; Crotonoyl-CoA; Pentanoyl-CoA; (R,R)-Tartaric acid; Dihydroxyfumarate; 2-Phosphoglycolate; 4-Hydroxy-2-oxoglutarate; 2-Hydroxy-3-oxopropanoate; D-Ribulose 1,5-bisphosphate; (R)-Methylmalonyl-CoA; Ethylene glycol; Mesaconate; 3-Ethylmalate; 3-Oxalomalate; 3-Propylmalate; Formyl phosphate; 2-Hydroxy-3-oxoadipate; 2-Hydroxy-3-oxosuccinate; trans-2,3-Epoxysuccinate; (R)-3-Hydroxybutanoyl-CoA; L-threo-3-Methylaspartate; L-Malyl-CoA; L-erythro-3-Methylmalyl-CoA; 2-Methylfumaryl-CoA; N-Formylderivatives; (2S)-Ethylmalonyl-CoA; (2S)-Methylsuccinyl-CoA; (2R)-Ethylmalonyl-CoA; D-Ribulose 1-phosphate

Modules complete in this genome
- Glycine cleavage system (M00621)

Related pathways
- Glycolysis / Gluconeogenesis; Citrate cycle (TCA cycle); Pentose phosphate pathway; Ascorbate and aldarate metabolism; Fatty acid degradation; Purine metabolism; Alanine, aspartate and glutamate metabolism; Glycine, serine and threonine metabolism; Pyruvate metabolism; Carbon fixation by Calvin cycle; Vitamin B6 metabolism; Nitrogen metabolism
